XMP biosynthesis via de novo pathway in Acidovorax delafieldii 2AN

Class: Purine metabolism. Proteins placed by automatic annotation (unreviewed entries).

Sub-pathway: XMP from IMP
Step 1 of 1: IMP dehydrogenase (EC 1.1.1.205). Genes: guaB (AcdelDRAFT_1527, C5T3P7)
  IMP + NAD(+) + H2O = XMP + NADH + H(+) [RHEA:11708]
